inosine-5'-phosphate biosynthesis II in Chlorella ohadii
Subsystem of Chlorella Ohadii GEM (fayazsoleymani/c_ohadii_GEM), a genome-scale metabolic model of Chlorella ohadii. It holds 5 reactions and 4 genes.
The model file names no subsystems; reactions are grouped by the subsystem or pathway that their identifiers have in BiGG, VMH, KEGG or MetaCyc, so a group may be only a fragment of its pathway.

1. phosphoribosylaminoimidazolecarboxamide formyltransferase;aminoimidazole carboxamide ribonucleotide formyltransferase;AICAR transformylase, EC 2.1.2.3
   5-amino-1-(5-phospho-D-ribosyl)imidazole-4-carboxamide [mitochondrion] + FORMYL-THF-GLU-N [mitochondrion] + 3.28897e-05 prot_KAI7840079.1 [0] -> 5-formamido-1-(5-phospho-D-ribosyl)-imidazole-4-carboxamide [mitochondrion] + THF-GLU-N [mitochondrion]
   Genes: KAI7839570.1
   KEGG R04560

2. inosine monophosphate cyclohydrolase;IMP cyclohydrolase, EC 3.5.4.10
   5-formamido-1-(5-phospho-D-ribosyl)-imidazole-4-carboxamide -> H2O + IMP  (mitochondrion)
   Genes: KAI7839570.1
   KEGG R01127

3. 5'-phosphoribosyl-4-(N-succinocarboxamide)-5-aminoimidazole lyase;SAICAR lyase;adenylosuccinate lyase, EC 4.3.2.2
   5'-phosphoribosyl-4-(N-succinocarboxamide)-5-aminoimidazole [chloroplast] + 6.91655e-05 prot_KAI7842955.1 [0] -> 5-amino-1-(5-phospho-D-ribosyl)imidazole-4-carboxamide [chloroplast] + fumarate [chloroplast]
   Genes: KAI7842282.1
   KEGG R04559

4. phosphoribosylaminoimidazole-succinocarboxamide synthase;phosphoribosylamidoimidazole-succinocarboxamide synthetase, EC 6.3.2.6
   L-aspartate [cytoplasm] + 5-amino-1-(5-phospho-D-ribosyl)imidazole-4-carboxylate [cytoplasm] + ATP [cytoplasm] + 0.000110464 prot_KAI7844455.1 [0] -> phosphate [cytoplasm] + H+ [cytoplasm] + ADP [cytoplasm] + 5'-phosphoribosyl-4-(N-succinocarboxamide)-5-aminoimidazole [cytoplasm]
   Genes: KAI7837262.1
   KEGG R04591

5. phosphoribosylaminoimidazole carboxylase, EC 4.1.1.21
   5-amino-1-(5-phospho-beta-D-ribosyl)imidazole + CO2 -> 2 H+ + 5-amino-1-(5-phospho-D-ribosyl)imidazole-4-carboxylate  (extracellular)
   Genes: KAI7840235.1
   KEGG R04209

Genes: KAI7839570.1, KAI7842282.1, KAI7837262.1, KAI7840235.1